MapMan bin: RNA processing > RNA 5'-end capping
Species: Magnolia biondii
Database: MapMan bin assignment (PLAZA 5.0)
Identifier: 16.1
Parent bin: RNA processing
Child terms with annotated genes: RNA processing > RNA 5'-end capping > mRNA capping enzyme (1); RNA processing > RNA 5'-end capping > mRNA cap methyltransferase (2)

RNA processing > RNA 5'-end capping > mRNA capping enzyme (1):
MBI16_g28724_MAGBIO

RNA processing > RNA 5'-end capping > mRNA cap methyltransferase (2):
MBI17_g12066_MAGBIO, MBI18_g38395_MAGBIO
